One subsystem of phaeogem Aureococcus anophagefferens, a genome-scale metabolic model of Aureococcus anophagefferens: 3 reactions and 1 gene.

- urate + dioxygen + H2O → (S)-5-hydroxyisourate + hydrogen peroxide in the cytosol. Urate:oxygen oxidoreductase, encoded by EGB07638.
- (S)-5-hydroxyisourate + H2O → (S)-2-oxo-4-hydroxy-4-carboxy-5-ureidoimidazoline + H+ in the cytosol. 5-Hydroxyisourate amidohydrolase, encoded by EGB07638.
- H+ + (S)-2-oxo-4-hydroxy-4-carboxy-5-ureidoimidazoline → (S)-(+)-allantoin + CO2 in the cytosol. rxn04456, encoded by EGB07638.

Subsystem: urate conversion to allantoin I